A KEGG organism pathway
Organism: Vibrio metoecus (Prokaryotes > Bacteria > other Gammaproteobacteria > Vibrio)
The steps and any description are KEGG's general ones. This genome's genes are matched to them by orthology.

[Reaction sequence 1]
1) Chorismate <=> Isochorismate (R01717, EC 5.4.4.2). Catalysed by menaquinone-specific isochorismate synthase: QYQ96_04560.
2) Isochorismate => 2-Succinyl-5-enolpyruvyl-6-hydroxy-3-cyclohexene-1-carboxylate. Isochorismate + 2-Oxoglutarate <=> 2-Succinyl-5-enolpyruvyl-6-hydroxy-3-cyclohexene-1-carboxylate + CO2 (R08165, EC 2.2.1.9). Catalysed by 2-succinyl-5-enolpyruvyl-6-hydroxy-3-cyclohexene-1-carboxylate synthase: menD (QYQ96_04565).
3) 2-Succinyl-5-enolpyruvyl-6-hydroxy-3-cyclohexene-1-carboxylate => (1R,6R)-6-Hydroxy-2-succinylcyclohexa-2,4-diene-1-carboxylate. 2-Succinyl-5-enolpyruvyl-6-hydroxy-3-cyclohexene-1-carboxylate <=> (1R,6R)-6-Hydroxy-2-succinylcyclohexa-2,4-diene-1-carboxylate + Pyruvate (R08166, EC 4.2.99.20). Catalysed by 2-succinyl-6-hydroxy-2,4-cyclohexadiene-1-carboxylate synthase: menH (QYQ96_04570).
4) (1R,6R)-6-Hydroxy-2-succinylcyclohexa-2,4-diene-1-carboxylate => 2-Succinylbenzoate. 2-Succinylbenzoate + H2O <=> (1R,6R)-6-Hydroxy-2-succinylcyclohexa-2,4-diene-1-carboxylate (R04031, EC 4.2.1.113). Catalysed by o-succinylbenzoate synthase: menC (QYQ96_04580).
5) 2-Succinylbenzoate => 2-Succinylbenzoyl-CoA. ATP + 2-Succinylbenzoate + CoA <=> AMP + Diphosphate + 2-Succinylbenzoyl-CoA (R04030, EC 6.2.1.26). Catalysed by o-succinylbenzoate---CoA ligase: menE (QYQ96_04585).
6) 2-Succinylbenzoyl-CoA <=> 1,4-Dihydroxy-2-naphthoyl-CoA. 2-Succinylbenzoyl-CoA <=> 1,4-Dihydroxy-2-naphthoyl-CoA + H2O (R07263, EC 4.1.3.36). Catalysed by naphthoate synthase: menB (QYQ96_04575).
7) 1,4-Dihydroxy-2-naphthoyl-CoA => 1,4-Dihydroxy-2-naphthoate. 1,4-Dihydroxy-2-naphthoyl-CoA + H2O <=> 1,4-Dihydroxy-2-naphthoate + CoA (R07262, EC 3.1.2.28). Catalysed by 1,4-dihydroxy-2-naphthoyl-CoA hydrolase: QYQ96_14345.
8) 1,4-Dihydroxy-2-naphthoate + all-trans-Polyprenyl diphosphate => Demethylmenaquinol. all-trans-Polyprenyl diphosphate + 1,4-Dihydroxy-2-naphthoate <=> Demethylmenaquinol + Diphosphate + CO2 (R10757, EC 2.5.1.74). Catalysed by 1,4-dihydroxy-2-naphthoate polyprenyltransferase: QYQ96_01125.
9) Demethylmenaquinol => Menaquinol. Demethylmenaquinol + S-Adenosyl-L-methionine <=> Menaquinol + S-Adenosyl-L-homocysteine (R09736, EC 2.1.1.163). Catalysed by demethylmenaquinone methyltransferase / 2-methoxy-6-polyprenyl-1,4-benzoquinol methylase: ubiE (QYQ96_00375).

[Reaction sequence 2]
1) Chorismate <=> 4-Hydroxybenzoate. 4-Hydroxybenzoate + Pyruvate <=> Chorismate (R01302, EC 4.1.3.40). Catalysed by chorismate lyase: QYQ96_00435.
2) 4-Hydroxybenzoate + all-trans-Polyprenyl diphosphate => 4-Hydroxy-3-polyprenylbenzoate. all-trans-Polyprenyl diphosphate + 4-Hydroxybenzoate <=> 4-Hydroxy-3-polyprenylbenzoate + Diphosphate (R05000, EC 2.5.1.39). Catalysed by 4-hydroxybenzoate polyprenyltransferase: ubiA (QYQ96_00430).
3) 4-Hydroxy-3-polyprenylbenzoate => 2-Polyprenylphenol. 2-Polyprenylphenol + CO2 <=> 4-Hydroxy-3-polyprenylbenzoate (R04985, EC 4.1.1.98). Catalysed by 4-hydroxy-3-polyprenylbenzoate decarboxylase: ubiD (QYQ96_12360); flavin prenyltransferase: QYQ96_01755.
4) 2-Polyprenylphenol => 2-Polyprenyl-6-hydroxyphenol. 2-Polyprenylphenol + NADPH + H+ + Oxygen <=> 2-Polyprenyl-6-hydroxyphenol + NADP+ + H2O (R08768, EC 1.14.13.240). Catalysed by 2-polyprenylphenol 6-hydroxylase: QYQ96_02120.
5) 2-Polyprenyl-6-hydroxyphenol => 2-Polyprenyl-6-methoxyphenol. 2-Polyprenyl-6-hydroxyphenol + S-Adenosyl-L-methionine <=> 2-Polyprenyl-6-methoxyphenol + S-Adenosyl-L-homocysteine (R08769, EC 2.1.1.222). Catalysed by 2-polyprenyl-6-hydroxyphenyl methylase / 3-demethylubiquinone-9 3-methyltransferase: ubiG (QYQ96_07660).
6) 2-Polyprenyl-6-methoxyphenol => 2-Methoxy-6-all-trans-polyprenyl-1,4-benzoquinol. 2-Polyprenyl-6-methoxyphenol + Oxygen <=> 2-Methoxy-6-all-trans-polyprenyl-1,4-benzoquinol + H2O (R12658, EC 1.14.13.-). Catalysed by 2-octaprenyl-6-methoxyphenol hydroxylase: ubiH (QYQ96_02115).
7) 2-Methoxy-6-all-trans-polyprenyl-1,4-benzoquinol => 5-Methoxy-2-methyl-3-(all-trans-polyprenyl)benzene-1,4-diol. S-Adenosyl-L-methionine + 2-Methoxy-6-all-trans-polyprenyl-1,4-benzoquinol <=> S-Adenosyl-L-homocysteine + 5-Methoxy-2-methyl-3-(all-trans-polyprenyl)benzene-1,4-diol (R09737, EC 2.1.1.201). Catalysed by demethylmenaquinone methyltransferase / 2-methoxy-6-polyprenyl-1,4-benzoquinol methylase: ubiE.
8) 5-Methoxy-2-methyl-3-(all-trans-polyprenyl)benzene-1,4-diol => 3-Demethylubiquinol. 5-Methoxy-2-methyl-3-(all-trans-polyprenyl)benzene-1,4-diol + Reduced acceptor + Oxygen <=> 3-Demethylubiquinol + Acceptor + H2O (R12067, EC 1.14.99.60). Catalysed by 3-demethoxyubiquinol 3-hydroxylase: QYQ96_09180.
9) 3-Demethylubiquinol => Ubiquinol. S-Adenosyl-L-methionine + 3-Demethylubiquinol <=> S-Adenosyl-L-homocysteine + Ubiquinol (R12657, EC 2.1.1.64). Catalysed by 2-polyprenyl-6-hydroxyphenyl methylase / 3-demethylubiquinone-9 3-methyltransferase: ubiG.

[Reaction sequence 3]
1) Chorismate <=> 4-Hydroxybenzoate. Reaction R01302 (QYQ96_00435), as in step 1 of reaction sequence 2.
2) 4-Hydroxybenzoate + all-trans-Polyprenyl diphosphate => 4-Hydroxy-3-polyprenylbenzoate. Reaction R05000 (ubiA), as in step 2 of reaction sequence 2.
3) 4-Hydroxy-3-polyprenylbenzoate => 2-Polyprenylphenol. Reaction R04985 (ubiD, QYQ96_01755), as in step 3 of reaction sequence 2.
4) 2-Polyprenylphenol => 2-Polyprenyl-6-hydroxyphenol. 2-Polyprenylphenol + Prephenate + Acceptor <=> 2-Polyprenyl-6-hydroxyphenol + Phenylpyruvate + CO2 + Reduced acceptor (R13439, EC 1.97.1.15). Catalysed by 2-(all-trans-polyprenyl)phenol 6-hydroxylase (prephenate) UbiU: QYQ96_10605; 2-(all-trans-polyprenyl)phenol 6-hydroxylase (prephenate) UbiV: QYQ96_10610.
5) 2-Polyprenyl-6-hydroxyphenol => 2-Polyprenyl-6-methoxyphenol. Reaction R08769 (ubiG), as in step 5 of reaction sequence 2.
6) 2-Polyprenyl-6-methoxyphenol => 2-Methoxy-6-all-trans-polyprenyl-1,4-benzoquinol. 2-Polyprenyl-6-methoxyphenol + Prephenate + Acceptor <=> 2-Methoxy-6-all-trans-polyprenyl-1,4-benzoquinol + Phenylpyruvate + CO2 + Reduced acceptor (R13440, EC 1.97.1.15). Catalysed by 2-(all-trans-polyprenyl)phenol 6-hydroxylase (prephenate) UbiU: QYQ96_10605; 2-(all-trans-polyprenyl)phenol 6-hydroxylase (prephenate) UbiV: QYQ96_10610.
7) 2-Methoxy-6-all-trans-polyprenyl-1,4-benzoquinol => 5-Methoxy-2-methyl-3-(all-trans-polyprenyl)benzene-1,4-diol. Reaction R09737 (ubiE), as in step 7 of reaction sequence 2.
8) 5-Methoxy-2-methyl-3-(all-trans-polyprenyl)benzene-1,4-diol => 3-Demethylubiquinol. 5-Methoxy-2-methyl-3-(all-trans-polyprenyl)benzene-1,4-diol + Prephenate + Acceptor <=> 3-Demethylubiquinol + Phenylpyruvate + CO2 + Reduced acceptor (R13441, EC 1.97.1.15). Catalysed by 2-(all-trans-polyprenyl)phenol 6-hydroxylase (prephenate) UbiU: QYQ96_10605; 2-(all-trans-polyprenyl)phenol 6-hydroxylase (prephenate) UbiV: QYQ96_10610.
9) 3-Demethylubiquinol => Ubiquinol. Reaction R12657 (ubiG), as in step 9 of reaction sequence 2.

[Further reactions]
  Phylloquinone => Phylloquinol. Phylloquinone + NADH + H+ <=> Phylloquinol + NAD+ (R03816, EC 1.6.5.2). Catalysed by NAD(P)H dehydrogenase (quinone): wrbA (QYQ96_03645).
  Links 2-Polyprenyl-3-methyl-6-methoxy-1,4-benzoquinone and 2-Polyprenyl-3-methyl-5-hydroxy-6-methoxy-1,4-benzoquinone. 2-Polyprenyl-3-methyl-6-methoxy-1,4-benzoquinone + Reduced acceptor + Oxygen <=> 2-Polyprenyl-3-methyl-5-hydroxy-6-methoxy-1,4-benzoquinone + Acceptor + H2O (R08775, EC 1.14.13.-). Catalysed by 3-demethoxyubiquinol 3-hydroxylase: QYQ96_09180.
  Menaquinone => Menaquinol. Menaquinone + H+ + NADH <=> Menaquinol + NAD+ (R02964, EC 1.6.5.2). Catalysed by NAD(P)H dehydrogenase (quinone): wrbA.
  3-(4-Hydroxyphenyl)pyruvate => Homogentisate. 3-(4-Hydroxyphenyl)pyruvate + Oxygen <=> Homogentisate + CO2 (R02521, EC 1.13.11.27). Catalysed by 4-hydroxyphenylpyruvate dioxygenase: hppD (QYQ96_07195).
  2-Polyprenyl-6-methoxyphenol + Oxygen <=> 2-Polyprenyl-6-methoxy-1,4-benzoquinone + H2O (R08773, EC 1.14.13.-). Catalysed by 2-octaprenyl-6-methoxyphenol hydroxylase: ubiH.
  2-Polyprenyl-6-methoxy-1,4-benzoquinone + S-Adenosyl-L-methionine <=> 2-Polyprenyl-3-methyl-6-methoxy-1,4-benzoquinone + S-Adenosyl-L-homocysteine (R08774). Catalysed by demethylmenaquinone methyltransferase / 2-methoxy-6-polyprenyl-1,4-benzoquinol methylase: ubiE.

[Other genes on the map]
  QYQ96_10595: SCP2 domain-containing protein [K24843]

This pathway is Ubiquinone and other terpenoid-quinone biosynthesis - Vibrio metoecus.
KEGG pathway vmt00130
Class: Metabolism > Metabolism of cofactors and vitamins

[Modules complete in this genome]
  Menaquinone biosynthesis, chorismate (+ polyprenyl-PP) => menaquinol (M00116)
  Ubiquinone biosynthesis, prokaryotes, chorismate (+ polyprenyl-PP) => ubiquinol (M00117)
  Ubiquinone biosynthesis, O2-independent, prokaryotes, chorismate (+ polyprenyl-PP) => ubiquinol (M00989)
